MapMan bin: Protein homeostasis > ubiquitin-proteasome system > ubiquitin-fold protein conjugation > Cullin-based ubiquitylation complexes > SKP1-CUL1-FBX (SCF) E3 ubiquitin ligase complexes
Species: Ceratophyllum demersum
Database: MapMan bin assignment (PLAZA 5.0)
Identifier: 19.2.2.8.1
Parent bin: Protein homeostasis > ubiquitin-proteasome system > ubiquitin-fold protein conjugation > Cullin-based ubiquitylation complexes
Child terms with annotated genes: Protein homeostasis > ubiquitin-proteasome system > ubiquitin-fold protein conjugation > Cullin-based ubiquitylation complexes > SKP1-CUL1-FBX (SCF) E3 ubiquitin ligase complexes > scaffold component CUL1/CUL2 (2); Protein homeostasis > ubiquitin-proteasome system > ubiquitin-fold protein conjugation > Cullin-based ubiquitylation complexes > SKP1-CUL1-FBX (SCF) E3 ubiquitin ligase complexes > target protein binding component SKP1/ASK1 (12); Protein homeostasis > ubiquitin-proteasome system > ubiquitin-fold protein conjugation > Cullin-based ubiquitylation complexes > SKP1-CUL1-FBX (SCF) E3 ubiquitin ligase complexes > UBQ-E2-recruiting component RBX1 (3); Protein homeostasis > ubiquitin-proteasome system > ubiquitin-fold protein conjugation > Cullin-based ubiquitylation complexes > SKP1-CUL1-FBX (SCF) E3 ubiquitin ligase complexes > F-BOX substrate adaptor activities (54); Protein homeostasis > ubiquitin-proteasome system > ubiquitin-fold protein conjugation > Cullin-based ubiquitylation complexes > SKP1-CUL1-FBX (SCF) E3 ubiquitin ligase complexes > adaptor protein exchange factor (CAND1) (1)

Protein homeostasis > ubiquitin-proteasome system > ubiquitin-fold protein conjugation > Cullin-based ubiquitylation complexes > SKP1-CUL1-FBX (SCF) E3 ubiquitin ligase complexes > scaffold component CUL1/CUL2 (2):
CDE01G0396, CDE12G0231

Protein homeostasis > ubiquitin-proteasome system > ubiquitin-fold protein conjugation > Cullin-based ubiquitylation complexes > SKP1-CUL1-FBX (SCF) E3 ubiquitin ligase complexes > target protein binding component SKP1/ASK1 (12):
CDE02G4096, CDE02G4725, CDE02G3993, CDE04G2626, CDE09G1334, CDE02G4787, CDE06G0547, CDE04G1199, CDE05G0353, CDE05G3419, CDE04G1245, CDE02G0238

Protein homeostasis > ubiquitin-proteasome system > ubiquitin-fold protein conjugation > Cullin-based ubiquitylation complexes > SKP1-CUL1-FBX (SCF) E3 ubiquitin ligase complexes > UBQ-E2-recruiting component RBX1 (3):
- CDE04G1158
- CDE05G1906
- CDE06G1780

Protein homeostasis > ubiquitin-proteasome system > ubiquitin-fold protein conjugation > Cullin-based ubiquitylation complexes > SKP1-CUL1-FBX (SCF) E3 ubiquitin ligase complexes > F-BOX substrate adaptor activities (54):
CDE01G0442, CDE02G1132, CDE02G1334, CDE02G1396, CDE02G1850, CDE02G1946, CDE02G2946, CDE02G3409, CDE02G3486, CDE02G3607, CDE02G3796, CDE02G4271, CDE02G4505, CDE03G0043, CDE04G0104, CDE04G0535, CDE04G0865, CDE04G0906, CDE04G1188, CDE04G1349, CDE04G1396, CDE04G1656, CDE04G1792, CDE04G2146, CDE04G2757,
CDE04G2857, CDE04G3371, CDE05G0024, CDE05G0350, CDE05G0476, CDE05G0478, CDE05G0926, CDE05G2333, CDE05G2584, CDE05G2727, CDE05G2836, CDE05G3170, CDE05G3417, CDE06G0297, CDE06G0941, CDE06G0950, CDE06G2031, CDE06G2049, CDE07G0303, CDE08G0103, CDE08G0346, CDE08G1419, CDE10G0097, CDE10G0416, CDE10G0620,
CDE11G0270, CDE11G1073, CDE12G0820, CDE12G0962

Protein homeostasis > ubiquitin-proteasome system > ubiquitin-fold protein conjugation > Cullin-based ubiquitylation complexes > SKP1-CUL1-FBX (SCF) E3 ubiquitin ligase complexes > adaptor protein exchange factor (CAND1) (1):
- CDE05G1207
